A KEGG organism pathway
Organism: Palleronia sp. LCG004 (Prokaryotes > Bacteria > Alphaproteobacteria > Palleronia)
The steps and any description are KEGG's general ones. This genome's genes are matched to them by orthology.

## Reactions
L-Glutamate => L-Glutamyl 5-phosphate. ATP + L-Glutamate <=> ADP + L-Glutamyl 5-phosphate (R00239, EC 2.7.2.11). Catalysed by glutamate 5-kinase: proB (RVY76_04155).
L-Glutamyl 5-phosphate => L-Glutamate 5-semialdehyde. L-Glutamate 5-semialdehyde + Orthophosphate + NADP+ <=> L-Glutamyl 5-phosphate + NADPH + H+ (R03313, EC 1.2.1.41). Catalysed by glutamate-5-semialdehyde dehydrogenase: RVY76_04160.

This pathway is Carbapenem biosynthesis - Palleronia sp. LCG004.
KEGG pathway plcg00332
Class: Metabolism > Biosynthesis of other secondary metabolites
